Fatty acid biosynthesis in Helicobacter pylori 26695

Class: Lipid metabolism. Proteins placed by automatic annotation (unreviewed entries).

Member: 3-oxoacyl-[acyl-carrier-protein] reductase (EC 1.1.1.100). Genes: HP_0561 (O25286)
  a (3R)-hydroxyacyl-[ACP] + NADP(+) = a 3-oxoacyl-[ACP] + NADPH + H(+) [RHEA:17397]
Member: beta-ketoacyl-[acyl-carrier-protein] synthase I (EC 2.3.1.41); beta-ketoacyl-[acyl-carrier-protein] synthase II (EC 2.3.1.179). Genes: HP_0558 (O25284)
  a fatty acyl-[ACP] + malonyl-[ACP] + H(+) = a 3-oxoacyl-[ACP] + holo-[ACP] + CO2 [RHEA:22836]
  (9Z)-hexadecenoyl-[ACP] + malonyl-[ACP] + H(+) = 3-oxo-(11Z)-octadecenoyl-[ACP] + holo-[ACP] + CO2 [RHEA:55040]
Other members. Genes: HP_0371 (O25135), acpP (HP_0962, O25615)
